Organism: Triticum aestivum
Source: MapMan bin assignment (PLAZA 5.0) (part 4 of 5)

Transcription factor, continued:
LOC123102237, LOC123102692, LOC123103878, LOC123103912, LOC123104021, LOC123104038, LOC123104061, LOC123104068, LOC123104162, LOC123104261, LOC123104931, LOC123104964, LOC123105101, LOC123105138, LOC123105284, LOC123105592, LOC123105851, LOC123105852, LOC123105947, LOC123106061, LOC123106062, LOC123106064, LOC123106068, LOC123106624, LOC123107007,
LOC123107012, LOC123107149, LOC123107385, LOC123107442, LOC123107443, LOC123107444, LOC123107446, LOC123107447, LOC123108266, LOC123108294, LOC123108326, LOC123110121, LOC123110413, LOC123110561, LOC123110986, LOC123112103, LOC123112143, LOC123112252, LOC123112283, LOC123112401, LOC123112525, LOC123113231, LOC123113260, LOC123113548, LOC123113691,
LOC123113790, LOC123113901, LOC123114191, LOC123115276, LOC123116126, LOC123116273, LOC123116315, LOC123116472, LOC123116527, LOC123116583, LOC123116584, LOC123116585, LOC123117010, LOC123117632, LOC123119129, LOC123119420, LOC123121635, LOC123121672, LOC123121771, LOC123121787, LOC123121807, LOC123121922, LOC123122028, LOC123122741, LOC123123081,
LOC123123218, LOC123123293, LOC123123409, LOC123123678, LOC123124392, LOC123124755, LOC123124756, LOC123124899, LOC123125133, LOC123125187, LOC123125188, LOC123125189, LOC123125190, LOC123125576, LOC123125866, LOC123127541, LOC123127639, LOC123127880, LOC123127970, LOC123128047, LOC123128095, LOC123128129, LOC123128258, LOC123128372, LOC123128771,
LOC123128873, LOC123129579, LOC123129664, LOC123130206, LOC123130208, LOC123130357, LOC123130439, LOC123130842, LOC123131003, LOC123131078, LOC123131170, LOC123132499, LOC123133550, LOC123133804, LOC123133962, LOC123134396, LOC123134397, LOC123134530, LOC123134563, LOC123134683, LOC123134782, LOC123135626, LOC123135727, LOC123135890, LOC123136481,
LOC123137400, LOC123137658, LOC123137831, LOC123137880, LOC123137925, LOC123138096, LOC123139121, LOC123139178, LOC123139398, LOC123141337, LOC123141466, LOC123141688, LOC123141689, LOC123141690, LOC123141902, LOC123142562, LOC123142620, LOC123143121, LOC123143210, LOC123143410, LOC123143411, LOC123144745, LOC123145068, LOC123145142, LOC123145183,
LOC123145220, LOC123145377, LOC123145486, LOC123145572, LOC123145864, LOC123145907, LOC123146019, LOC123147270, LOC123147475, LOC123147509, LOC123147816, LOC123147839, LOC123148036, LOC123148404, LOC123148822, LOC123148901, LOC123149136, LOC123149736, LOC123150105, LOC123150494, LOC123150740, LOC123151185, LOC123151201, LOC123151411, LOC123151594,
LOC123151798, LOC123152009, LOC123154081, LOC123154865, LOC123154885, LOC123156131, LOC123156140, LOC123156200, LOC123156274, LOC123156746, LOC123158275, LOC123158405, LOC123158942, LOC123159123, LOC123159261, LOC123159279, LOC123159546, LOC123159746, LOC123159958, LOC123160148, LOC123160346, LOC123161020, LOC123161722, LOC123161900, LOC123162060,
LOC123162127, LOC123162747, LOC123162867, LOC123164826, LOC123165013, LOC123165183, LOC123165430, LOC123165689, LOC123165938, LOC123165971, LOC123166339, LOC123166404, LOC123166655, LOC123166871, LOC123167348, LOC123167435, LOC123167694, LOC123168036, LOC123168339, LOC123168446, LOC123168626, LOC123169467, LOC123169710, LOC123170213, LOC123171286,
LOC123172635, LOC123173442, LOC123174416, LOC123174852, LOC123177137, LOC123177333, LOC123179748, LOC123180361, LOC123180444, LOC123180751, LOC123181467, LOC123181623, LOC123182223, LOC123182308, LOC123182517, LOC123184797, LOC123185074, LOC123185151, LOC123185419, LOC123185857, LOC123186026, LOC123186098, LOC123186160, LOC123186359, LOC123186393,
LOC123187307, LOC123187859, LOC123188376, LOC123188770, LOC123188944, LOC123188985, LOC123189617, LOC123189758, LOC123190050, LOC123190100, LOC123190319, LOC123190322, LOC123190362, LOC123190549, LOC123190587, LOC123190676, LOC123190920, TraesCS1B03G1052900, TraesCS1D03G0219700, TraesCS1D03G0256000, TraesCS2A03G0197900, TraesCS2B03G1187000, TraesCS2B03G1188000, TraesCS2D03G0921900, TraesCS2D03G1154400,
TraesCS3A03G0039500, TraesCS3A03G0039600, TraesCS3A03G0224800, TraesCS3A03G0369500, TraesCS3A03G1024800, TraesCS3B03G0005500, TraesCS3B03G0006200, TraesCS3B03G0006600, TraesCS3B03G0006700, TraesCS3B03G0015700, TraesCS3B03G0038200, TraesCS3B03G0068400, TraesCS3B03G0277300, TraesCS3B03G0285400, TraesCS3B03G0444700, TraesCS3B03G0743700, TraesCS3B03G1173400, TraesCS3D03G0002300, TraesCS3D03G0028000, TraesCS3D03G0308200, TraesCS3D03G0704400, TraesCS4A03G0117300, TraesCS4A03G0255900, TraesCS4A03G0256700, TraesCS4A03G0427000,
TraesCS4A03G1013500, TraesCS4A03G1013600, TraesCS4B03G0507800, TraesCS4B03G0640400, TraesCS4B03G0804900, TraesCS4B03G0824100, TraesCS4B03G0869800, TraesCS4B03G0900100, TraesCS4B03G0996700, TraesCS4B03G1016600, TraesCS4D03G0029900, TraesCS4D03G0453900, TraesCS4D03G0454200, TraesCS4D03G0616600, TraesCS4D03G0720400, TraesCS4D03G0720600, TraesCS4D03G0762600, TraesCS4D03G0767100, TraesCS5A03G0955300, TraesCS5A03G1042100, TraesCS5A03G1185100, TraesCS5A03G1293400, TraesCS5A03G1293500, TraesCS5A03G1300800, TraesCS5B03G0525400,
TraesCS5B03G0781600, TraesCS5B03G1003700, TraesCS5B03G1261000, TraesCS5B03G1261100, TraesCS5D03G0910900, TraesCS6A03G0101300, TraesCS6A03G0487300, TraesCS6B03G0599000, TraesCS7A03G0978400, TraesCS7A03G1020000, TraesCS7B03G0860700, TraesCS7B03G1099100, TraesCS7D03G0387000, TraesCS7D03G0817900, TraesCS7D03G0850200, TraesCSU03G0072500, TraesCSU03G0372400

Transcription factor (3):
- LOC100125726 (DNA-binding protein S1FA)
- LOC123053224 (DNA-binding protein S1FA2)
- TraesCS2B03G0806700

Transcription factor (6):
- LOC123085222 (protein Barley B recombinant)
- LOC123088207 (barley B recombinant-like protein D)
- LOC123092837 (protein Barley B recombinant)
- LOC123098124 (protein Barley B recombinant)
- LOC123150891 (barley B recombinant-like protein D)
- LOC123168078 (barley B recombinant-like protein D)

Transcription factor (27):
- LOC123182607 (uncharacterized LOC123182607)
- LOC123091175 (uncharacterized LOC123091175)
- LOC123054813 (uncharacterized LOC123054813)
- LOC123166318 (uncharacterized LOC123166318)
- LOC123046982 (uncharacterized LOC123046982)
- LOC123051829 (BSD domain-containing protein 1)
- LOC123145356 (uncharacterized LOC123145356)
- LOC123086997 (uncharacterized LOC123086997)
- LOC123069669 (BSD domain-containing protein 1)
- LOC123139854 (uncharacterized LOC123139854)
- LOC123150630 (uncharacterized LOC123150630)
- LOC123086799 (uncharacterized LOC123086799)
- TraesCS3A03G0749600
- LOC123062666 (uncharacterized LOC123062666)
- LOC123043956 (BSD domain-containing protein 1)
- LOC123096175 (uncharacterized LOC123096175)
- LOC123095991 (uncharacterized LOC123095991)
- LOC123187728 (BSD domain-containing protein 1)
- LOC123138089 (uncharacterized LOC123138089)
- LOC123090970 (uncharacterized LOC123090970)
- LOC123159500 (uncharacterized LOC123159500)
- LOC123190654 (uncharacterized LOC123190654)
- LOC123128254 (uncharacterized LOC123128254)
- LOC123061080 (BSD domain-containing protein C22A12.14c)
- LOC123078154 (BSD domain-containing protein 1)
- LOC123079281 (uncharacterized LOC123079281)
- LOC123070892 (uncharacterized LOC123070892)

Transcription factor (6):
LOC123062077, LOC123070803, LOC123182634, LOC123079192, LOC123063074, LOC123140130

Transcription factor (99):
LOC123185789, LOC123186635, LOC123150372, LOC123106804, LOC123106806, LOC123184724, LOC123042820, LOC123176160, LOC123124544, LOC123130793, LOC123093306, LOC123094635, LOC123095121, TraesCS6D03G0081000, TraesCS5D03G0171100, LOC123094636, LOC123065670, LOC123099927, LOC123074925, TraesCS1D03G0716400, LOC123065450, LOC123081685, LOC123168301, LOC123050701, LOC123125254,
LOC123041752, LOC123041456, LOC123100251, LOC123081414, LOC123099716, LOC123141647, LOC123048705, LOC123115915, LOC123074722, LOC123058380, LOC123095196, LOC123074750, LOC123041733, LOC123108277, TraesCS6B03G0114100, LOC123094118, LOC123185529, LOC123058731, LOC123065986, LOC123096452, LOC123042821, LOC123147678, LOC123058823, TraesCS6A03G0079500, LOC123096301,
LOC123081505, LOC123062698, LOC123058567, LOC123115914, LOC123158392, LOC123081924, LOC123065632, LOC123065857, LOC123054108, LOC123162758, LOC123100205, LOC123074546, LOC123098822, LOC123137620, LOC123049438, LOC123150556, LOC123041384, TraesCS5A03G0498100, TraesCS1D03G0804700, LOC123082111, LOC123089387, LOC123065987, LOC123074344, TraesCS1D03G0661100, LOC123185472,
LOC123040624, LOC123094840, LOC123095549, LOC123170087, TraesCS1B03G0852900, LOC123081616, LOC123170306, LOC123189997, TraesCS1A03G0835800, LOC123091295, TraesCS4A03G0531000, LOC123049371, TraesCS5D03G0166200, LOC123058538, LOC123186636, LOC123050702, LOC123124724, LOC123079852, LOC123079851, LOC123065208, LOC123049701, TraesCS5B03G0498500, LOC123049593, LOC123058160

Phosphatase-type transcription factor (17):
- LOC123051241 (probable protein phosphatase 2C 47)
- LOC123102462 (probable protein phosphatase 2C 2)
- LOC123110638 (probable protein phosphatase 2C 47)
- LOC123110639 (probable protein phosphatase 2C 2)
- LOC123119662 (probable protein phosphatase 2C 2)
- LOC123127224 (probable protein phosphatase 2C 47)
- LOC123128813 (probable protein phosphatase 2C 27)
- LOC123139218 (probable protein phosphatase 2C 27)
- LOC123148121 (probable protein phosphatase 2C 57)
- LOC123150261 (probable protein phosphatase 2C 54)
- LOC123157633 (probable protein phosphatase 2C 57)
- LOC123159616 (probable protein phosphatase 2C 54)
- LOC123166127 (probable protein phosphatase 2C 57)
- LOC123166447 (probable protein phosphatase 2C 54)
- LOC123180331 (probable protein phosphatase 2C 47)
- LOC123181547 (probable protein phosphatase 2C 47)
- LOC123190258 (probable protein phosphatase 2C 47)

Transcription factor (19):
LOC101290590 LOC123044430 LOC123052296 LOC123060608 LOC123065047 LOC123069166 LOC123074201 LOC123077689 LOC123090510 LOC123095580 LOC123131093 LOC123131992 LOC123136044 LOC123138500 LOC123141920 LOC123147966 LOC123161808 LOC123167138 TraesCS3A03G0271300

Transcription factor (3):
LOC123190326, LOC780600, LOC780683

Transcription factor (17):
- LOC123041649 (LIM domain-containing protein PLIM2b)
- LOC123048018 (LIM domain-containing protein PLIM2b)
- LOC123092651 (LIM domain-containing protein WLIM2a)
- LOC123097959 (LIM domain-containing protein WLIM2a)
- LOC123102714 (LIM domain-containing protein WLIM1)
- LOC123110877 (LIM domain-containing protein WLIM1)
- LOC123119895 (LIM domain-containing protein WLIM1)
- LOC123123253 (LIM domain-containing protein PLIM2b)
- LOC123130719 (LIM domain-containing protein PLIM2b)
- LOC123134277 (LIM domain-containing protein PLIM2b)
- LOC123141570 (LIM domain-containing protein PLIM2b)
- LOC123148968 (cell surface glycoprotein 1)
- LOC123156775 (cell surface glycoprotein 1)
- LOC123164744 (cell surface glycoprotein 1)
- LOC123185718 (LIM domain-containing protein PLIM2b)
- TraesCS1D03G0425700
- TraesCS2D03G0841600

BZIP transcription factor superfamily (281):
LOC123164913, LOC543225, LOC123160051, LOC123110151, LOC123122225, LOC100136997, LOC123190476, LOC123062669, LOC123162031, LOC123102303, LOC123111303, LOC123145706, LOC123100443, LOC123170763, LOC123079517, LOC123094639, LOC123078334, LOC123055592, LOC123061268, LOC123171659, LOC123137093, LOC123119178, LOC123148423, LOC123098637, LOC123176387,
LOC123048872, LOC123123208, LOC123081884, LOC123094851, LOC123062092, LOC123050257, LOC123092271, LOC123160291, LOC123075006, LOC123190899, LOC543403, LOC123058586, LOC123106936, LOC123072472, LOC123169589, LOC123152270, LOC123127525, LOC123113682, LOC123111232, LOC123116329, LOC123103056, LOC123102966, LOC123108348, LOC123190901, LOC123160873,
LOC123091454, LOC123122191, LOC123168259, LOC123112190, LOC123186279, LOC123136096, LOC123062673, TraesCS4D03G0229100, TraesCS7B03G0792100, LOC123099969, LOC123184877, LOC123128583, LOC123062670, LOC123159972, LOC123097610, LOC123171219, LOC125179615, LOC100146100, LOC123048661, LOC123103462, LOC123162530, LOC123079879, LOC123071541, LOC123075004, LOC123144125,
LOC123057522, LOC123189642, LOC606370, LOC123191714, LOC123164857, LOC123071159, LOC123050493, TraesCS5B03G0020400, LOC123158615, TraesCS4A03G0741900, LOC123188645, LOC542951, LOC123043686, LOC123124953, TraesCS1B03G1183100, TraesCS5B03G0471500, LOC123104396, LOC123168701, LOC123159001, LOC123149628, LOC123170285, LOC123098111, LOC123155609, LOC123187479, LOC123050068,
LOC123058120, LOC123125882, LOC543178, LOC123144357, LOC123117040, LOC123071489, LOC123107885, LOC123065688, LOC123182010, LOC123105411, LOC123099370, LOC123097636, LOC123091693, LOC123125607, LOC123136934, LOC123144626, LOC123094888, LOC123104058, LOC123145373, LOC123132626, LOC123079824, LOC123043995, LOC123184688, TraesCS6A03G0200000, LOC123124675,
LOC123170191, TraesCS7A03G0947000, LOC123040580, LOC123120298, LOC123062721, LOC123120430, LOC100682507, LOC123120108, LOC123094241, LOC543320, LOC123151182, LOC123149675, LOC123092821, LOC123093559, LOC123088791, LOC123182152, LOC123125288, LOC123085734, LOC123135024, LOC123116595, LOC123108139, LOC123104171, LOC123115917, LOC123146978, LOC123124547,
LOC123065959, LOC100415855, LOC123136613, LOC123148658, LOC123069043, LOC123077400, LOC123047204, LOC123155670, LOC100136996, LOC123086554, LOC123119482, LOC123065957, LOC123062383, LOC123116705, LOC123136739, LOC123051555, LOC123079489, LOC100270661, LOC123074883, LOC123057950, LOC123078203, LOC123096425, LOC123141379, LOC123050491, LOC123121151,
LOC123111118, LOC123182414, LOC123172650, LOC123187748, LOC123085712, LOC123086349, LOC123127198, LOC123119100, TraesCS2D03G0306500, LOC123130897, LOC123060857, LOC123079209, LOC123168344, LOC542952, LOC123167095, LOC123120028, LOC123125534, LOC123134460, LOC123065961, LOC100192170, LOC123182179, LOC123137505, LOC123163826, LOC123181240, LOC123039579,
TraesCS5A03G1153400, LOC123074770, LOC542940, LOC123055007, LOC123143601, LOC123166894, LOC123134023, LOC123069816, LOC543179, LOC123166216, LOC123134785, LOC123086604, LOC123127245, LOC123102034, LOC123042320, LOC100192173, LOC100137010, LOC123100547, LOC123091399, LOC123152173, TraesCS7D03G0974700, LOC123107566, LOC123149300, LOC123161234, LOC123062667,
LOC123121929, LOC123187416, LOC123132644, LOC123067431, LOC123132070, LOC123097541, LOC123107461, LOC123096653, TraesCS5A03G0025800, LOC123111322, LOC123183194, LOC123062668, LOC606369, LOC123103129, LOC100136995, LOC123082107, LOC123147097, LOC123157445, LOC123120410, LOC123089486, LOC123132541, LOC123190855, LOC123060540, LOC123058691, LOC123110445,
LOC123102864, LOC123071491, LOC543188, LOC123149981, LOC123112410, LOC123043615, LOC123148150, LOC123074300, LOC100192171, LOC123061123, TraesCS2B03G0401500, LOC123138454, LOC123112713, LOC123065814, LOC123106808, LOC123064969, LOC123077618, LOC123065958, LOC123091318, LOC100682420, LOC123165557, LOC123063461, LOC123052644, LOC123147102, LOC123092295,
LOC123051494, LOC123070816, LOC123080695, LOC123062352, LOC123146965, LOC123144220

Transcription factor (2):
- LOC123052247 (protein EFFECTOR OF TRANSCRIPTION 2)
- LOC123188150 (protein EFFECTOR OF TRANSCRIPTION 2)

Transcription factor (47):
- LOC123046628 (protein RGF1 INDUCIBLE TRANSCRIPTION FACTOR 1)
- LOC123050176 (uncharacterized LOC123050176)
- LOC123054502 (protein RGF1 INDUCIBLE TRANSCRIPTION FACTOR 1)
- LOC123059455 (protein RGF1 INDUCIBLE TRANSCRIPTION FACTOR 1)
- LOC123066774 (protein RGF1 INDUCIBLE TRANSCRIPTION FACTOR 1-like)
- LOC123066776 (protein RGF1 INDUCIBLE TRANSCRIPTION FACTOR 1-like)
- LOC123066781 (protein RGF1 INDUCIBLE TRANSCRIPTION FACTOR 1)
- LOC123075760 (protein RGF1 INDUCIBLE TRANSCRIPTION FACTOR 1-like)
- LOC123075763 (protein RGF1 INDUCIBLE TRANSCRIPTION FACTOR 1)
- LOC123087232 (uncharacterized LOC123087232)
- LOC123090486 (protein RGF1 INDUCIBLE TRANSCRIPTION FACTOR 1)
- LOC123127936 (protein RGF1 INDUCIBLE TRANSCRIPTION FACTOR 1-like)
- LOC123128050 (protein RGF1 INDUCIBLE TRANSCRIPTION FACTOR 1)
- LOC123130451 (protein RGF1 INDUCIBLE TRANSCRIPTION FACTOR 1)
- LOC123134318 (protein RGF1 INDUCIBLE TRANSCRIPTION FACTOR 1)
- LOC123134371 (protein RGF1 INDUCIBLE TRANSCRIPTION FACTOR 1)
- LOC123136527 (protein RGF1 INDUCIBLE TRANSCRIPTION FACTOR 1)
- LOC123141608 (protein RGF1 INDUCIBLE TRANSCRIPTION FACTOR 1-like)
- LOC123144031 (protein RGF1 INDUCIBLE TRANSCRIPTION FACTOR 1)
- LOC123144145 (protein RGF1 INDUCIBLE TRANSCRIPTION FACTOR 1)
- LOC123145144 (protein RGF1 INDUCIBLE TRANSCRIPTION FACTOR 1)
- LOC123148382 (protein RGF1 INDUCIBLE TRANSCRIPTION FACTOR 1)
- LOC123149210 (protein RGF1 INDUCIBLE TRANSCRIPTION FACTOR 1)
- LOC123154220 (protein RGF1 INDUCIBLE TRANSCRIPTION FACTOR 1)
- LOC123160427 (protein RGF1 INDUCIBLE TRANSCRIPTION FACTOR 1)
- LOC123162396 (protein RGF1 INDUCIBLE TRANSCRIPTION FACTOR 1)
- LOC123162507 (protein RGF1 INDUCIBLE TRANSCRIPTION FACTOR 1)
- LOC123165020 (uncharacterized LOC123165020)
- LOC123167559 (protein RGF1 INDUCIBLE TRANSCRIPTION FACTOR 1)
- LOC123168631 (protein RGF1 INDUCIBLE TRANSCRIPTION FACTOR 1)
- LOC123169674 (protein RGF1 INDUCIBLE TRANSCRIPTION FACTOR 1)
- LOC123169936 (uncharacterized LOC123169936)
- LOC123181462 (uncharacterized LOC123181462)
- LOC123190358 (protein RGF1 INDUCIBLE TRANSCRIPTION FACTOR 1)
- TraesCS1B03G0606100
- TraesCS2A03G1157600
- TraesCS2A03G1157800
- TraesCS2A03G1157900
- TraesCS2B03G1314700
- TraesCS2D03G1108000
- TraesCS2D03G1108100
- TraesCS3A03G1169900
- TraesCS6A03G0379000
- TraesCS6A03G0414400
- TraesCS6B03G0503200
- TraesCS6D03G0351500
- TraesCS6D03G0351700

Transcription factor (3):
- LOC123062248 (protein ULTRAPETALA 1)
- LOC123071003 (protein ULTRAPETALA 1)
- LOC123079378 (protein ULTRAPETALA 1)

Transcription factor (39):
LOC123098668 TraesCS7A03G0473800 LOC123168942 LOC123161613 LOC123093394 LOC123103761 LOC123150765 LOC123100341 LOC123116183 LOC123089269 LOC123167419 LOC123089636 LOC123121546 LOC123098669 LOC123187957 LOC123053169 LOC123167777 LOC123108462 LOC123054890 LOC123044219 LOC123151321 LOC123084709 LOC123168940 TraesCS2A03G1177900 LOC123111918
LOC123052098 LOC123121476 LOC123047064 LOC123150726 LOC123108461 LOC123081537 LOC123084707 LOC123107952 LOC123093395 LOC123103697 LOC123159517 LOC123167703 LOC123159502 LOC123159667

Transcription factor (15):
TraesCS1B03G0715000 LOC123122296 LOC123072548 TraesCS7B03G0457500 LOC123104535 LOC123112815 LOC123063475 LOC123160992 TraesCS1D03G0587200 LOC123167624 LOC123167974 LOC123148503 TraesCS1A03G0626200 LOC123080754 LOC123152431

Transcription factor (8):
LOC123043925, LOC123051789, LOC123147708, LOC123157185, LOC123165354, LOC123187693, TraesCS4B03G0374000, TraesCS4D03G0399800

Transcription factor (6):
LOC123060426, LOC123065022, LOC123077497, LOC123087546, LOC123114392, LOC123123969

NF-Y transcription factor complex (88):
- LOC123119274 (nuclear transcription factor Y subunit A-2)
- LOC543152 (nuclear transcription factor Y subunit A-7)
- LOC123110226 (nuclear transcription factor Y subunit A-10)
- LOC123176611 (nuclear transcription factor Y subunit B-1-like)
- LOC123069141 (nuclear transcription factor Y subunit B-4)
- LOC123128600 (nuclear transcription factor Y subunit A-4)
- LOC123092752 (nuclear transcription factor Y subunit C-2)
- TraesCS3D03G0771500
- LOC123154567 (nuclear transcription factor Y subunit C-4)
- LOC123172449 (nuclear transcription factor Y subunit B-1-like)
- LOC123096848 (nuclear transcription factor Y subunit C-3-like)
- LOC123160540 (nuclear transcription factor Y subunit C-6)
- LOC123166742 (nuclear transcription factor Y subunit C-4)
- LOC123141730 (nuclear transcription factor Y subunit B-1)
- LOC100682444 (nuclear transcription factor Y subunit B-8)
- LOC123071315 (nuclear transcription factor Y subunit B-2)
- LOC123044256 (nuclear transcription factor Y subunit B-10-like)
- LOC123172450 (nuclear transcription factor Y subunit B-1-like)
- LOC123075428 (nuclear transcription factor Y subunit B-1)
- TraesCS6D03G0733500
- LOC123149189 (nuclear transcription factor Y subunit C-4)
- LOC123121862 (nuclear transcription factor Y subunit C-6)
- LOC123187995 (nuclear transcription factor Y subunit B-10)
- LOC123064734 (nuclear transcription factor Y subunit C-2-like)
- LOC123167754 (nuclear transcription factor Y subunit C-6)
- LOC123080393 (nuclear transcription factor Y subunit C-3-like)
- LOC123162809 (nuclear transcription factor Y subunit B-8-like)
- LOC123151241 (nuclear transcription factor Y subunit C-6)
- LOC123154480 (nuclear transcription factor Y subunit B-8-like)
- LOC123077373 (nuclear transcription factor Y subunit C-4)
- LOC123162727 (nuclear transcription factor Y subunit C-4)
- LOC100037532 (nuclear transcription factor Y subunit A-7)
- LOC123183211 (nuclear transcription factor Y subunit B-4)
- LOC123102094 (nuclear transcription factor Y subunit A-2)
- LOC123162517 (nuclear transcription factor Y subunit C-4)
- LOC123182295 (nuclear transcription factor Y subunit B-3)
- LOC543064 (nuclear transcription factor Y subunit B-8)
- LOC123117245 (nuclear transcription factor Y subunit B-3-like)
- TraesCS6B03G0472400
- LOC123170135 (nuclear transcription factor Y subunit B-8-like)
- LOC123147549 (nuclear transcription factor Y subunit B-4)
- LOC123151616 (nuclear transcription factor Y subunit B-8)
- LOC123052125 (nuclear transcription factor Y subunit A-7)
- TraesCS3A03G1062100
- LOC123104106 (nuclear transcription factor Y subunit C-6)
- LOC123169448 (nuclear transcription factor Y subunit B-8-like)
- LOC123173996 (nuclear transcription factor Y subunit C-3-like)
- LOC123187984 (nuclear transcription factor Y subunit A-7)
- LOC123062505 (nuclear transcription factor Y subunit B-2)
- LOC123144148 (nuclear transcription factor Y subunit C-4)
- LOC123130886 (nuclear transcription factor Y subunit B-1-like)
- LOC123041611 (nuclear transcription factor Y subunit B-3)
- LOC123085290 (nuclear transcription factor Y subunit C-2)
- LOC123044247 (nuclear transcription factor Y subunit A-7)
- LOC123132571 (nuclear transcription factor Y subunit C-4)
- LOC123098047 (nuclear transcription factor Y subunit C-2)
- LOC123113189 (nuclear transcription factor Y subunit A-10)
- TraesCS7A03G0500000
- LOC123134454 (nuclear transcription factor Y subunit B-1-like)
- LOC123075427
- TraesCS7B03G1312800
- LOC123087187 (nuclear transcription factor Y subunit A-7)
- LOC123141729 (nuclear transcription factor Y subunit B-3-like)
- LOC123153543 (nuclear transcription factor Y subunit B-8-like)

MapMan bin: RNA biosynthesis > transcriptional regulation
Identifier: 15.5
Parent bin: RNA biosynthesis
Child terms with annotated genes: RNA biosynthesis > transcriptional regulation > C2C2 transcription factor superfamily (265); RNA biosynthesis > transcriptional regulation > transcription factor (E2F) (18); RNA biosynthesis > transcriptional regulation > transcription factor (EIL) (20); RNA biosynthesis > transcriptional regulation > transcription factor (GRAS) (180); RNA biosynthesis > transcriptional regulation > transcription factor (HSF) (76); RNA biosynthesis > transcriptional regulation > transcription factor (MADS/AGL) (280); RNA biosynthesis > transcriptional regulation > transcription factor (C2H2-ZF) (381); RNA biosynthesis > transcriptional regulation > transcription factor (C3H-ZF) (96); RNA biosynthesis > transcriptional regulation > transcription factor (NAC) (452); RNA biosynthesis > transcriptional regulation > transcription factor (SBP) (56); RNA biosynthesis > transcriptional regulation > transcription factor (TCP) (60); RNA biosynthesis > transcriptional regulation > MYB  transcription factor superfamily (701); RNA biosynthesis > transcriptional regulation > transcription factor (Trihelix) (62); RNA biosynthesis > transcriptional regulation > transcription factor (TUB) (36); RNA biosynthesis > transcriptional regulation > WRKY transcription factor activity (305); RNA biosynthesis > transcriptional regulation > transcription factor (ARR-B) (35); RNA biosynthesis > transcriptional regulation > transcription factor (AS2/LOB) (88); RNA biosynthesis > transcriptional regulation > transcription factor (ARID) (12); RNA biosynthesis > transcriptional regulation > transcription factor (CAMTA) (17); RNA biosynthesis > transcriptional regulation > transcription factor (ELF3) (3); RNA biosynthesis > transcriptional regulation > transcription factor (GeBP) (22); RNA biosynthesis > transcriptional regulation > transcription factor (PHD) (21); RNA biosynthesis > transcriptional regulation > Homeobox  transcription factor superfamily (313); RNA biosynthesis > transcriptional regulation > transcription factor (bHLH) (567); RNA biosynthesis > transcriptional regulation > transcription factor (S1Fa) (3); RNA biosynthesis > transcriptional regulation > transcription factor (BBR/BPC) (6); RNA biosynthesis > transcriptional regulation > transcription factor (BSD) (27); RNA biosynthesis > transcriptional regulation > transcription factor (VOZ) (6); RNA biosynthesis > transcriptional regulation > transcription factor (OFP) (99); RNA biosynthesis > transcriptional regulation > phosphatase-type transcription factor (DBP) (17); RNA biosynthesis > transcriptional regulation > transcription factor (BZR) (19); RNA biosynthesis > transcriptional regulation > transcription factor (LFY) (3); RNA biosynthesis > transcriptional regulation > transcription factor (LIM) (17); RNA biosynthesis > transcriptional regulation > bZIP  transcription factor superfamily (281); RNA biosynthesis > transcriptional regulation > transcription factor (HRT) (2); RNA biosynthesis > transcriptional regulation > transcription factor (PLATZ) (47); RNA biosynthesis > transcriptional regulation > transcription factor (ULT) (3); RNA biosynthesis > transcriptional regulation > transcription factor (TIFY) (39); RNA biosynthesis > transcriptional regulation > transcription factor (SRS) (15); RNA biosynthesis > transcriptional regulation > transcription factor (HUA2) (8); RNA biosynthesis > transcriptional regulation > transcription factor (DPB3) (6); RNA biosynthesis > transcriptional regulation > NF-Y transcription factor complex (88); RNA biosynthesis > transcriptional regulation > B3  transcription factor superfamily (206); RNA biosynthesis > transcriptional regulation > GRF-GIF transcription factor complex (42); RNA biosynthesis > transcriptional regulation > transcriptional repression (99); RNA biosynthesis > transcriptional regulation > transcriptional co-activator (BET/GTE) (37); RNA biosynthesis > transcriptional regulation > transcriptional co-activator (P15) (7); RNA biosynthesis > transcriptional regulation > transcriptional co-regulator (Pirin) (18); RNA biosynthesis > transcriptional regulation > NIN-like  transcription factor superfamily (37); RNA biosynthesis > transcriptional regulation > AP2/ERF  transcription factor superfamily (396); RNA biosynthesis > transcriptional regulation > AHL transcription factor superfamily (77); RNA biosynthesis > transcriptional regulation > transcription factor (TCX/CPP) (27)
